Peptidoglycan biosynthesis - Actomonas aquatica
KEGG pathway aaqw00550
Organism: Actomonas aquatica (Prokaryotes > Bacteria > Verrucomicrobiota > Actomonas)
Projected from a reference pathway through KEGG orthologs, so not all of it need apply to this organism.
Only part of this genome's gene assignments is listed here.
Class: Metabolism > Glycan biosynthesis and metabolism

Reactions:
  UDP-N-acetyl-alpha-D-glucosamine => UDP-N-acetyl-3-(1-carboxyvinyl)-D-glucosamine. Phosphoenolpyruvate + UDP-N-acetyl-alpha-D-glucosamine <=> UDP-N-acetyl-3-(1-carboxyvinyl)-D-glucosamine + Orthophosphate (R00660, EC 2.5.1.7). Catalysed by UDP-N-acetylglucosamine 1-carboxyvinyltransferase: K1X11_019250.
  UDP-N-acetyl-3-(1-carboxyvinyl)-D-glucosamine => UDP-N-acetylmuramate. UDP-N-acetylmuramate + NAD+ <=> UDP-N-acetyl-3-(1-carboxyvinyl)-D-glucosamine + NADH + H+ (R03191, EC 1.3.1.98). Catalysed by UDP-N-acetylmuramate dehydrogenase: K1X11_004175.
  UDP-N-acetylmuramate => UDP-N-acetylmuramoyl-L-alanine. ATP + UDP-N-acetylmuramate + L-Alanine <=> ADP + Orthophosphate + UDP-N-acetylmuramoyl-L-alanine (R03193, EC 6.3.2.8). Catalysed by UDP-N-acetylmuramate--alanine ligase: murB (K1X11_006750).
  UDP-N-acetylmuramoyl-L-alanine => UDP-N-acetylmuramoyl-L-alanyl-D-glutamate. ATP + UDP-N-acetylmuramoyl-L-alanine + D-Glutamate <=> ADP + Orthophosphate + UDP-N-acetylmuramoyl-L-alanyl-D-glutamate (R02783, EC 6.3.2.9). Catalysed by UDP-N-acetylmuramoylalanine--D-glutamate ligase: murD (K1X11_006770).
  UDP-N-acetylmuramoyl-L-alanyl-gamma-D-glutamyl-L-lysine + D-Alanyl-D-alanine => UDPMurNAc(oyl-L-Ala-D-gamma-Glu-L-Lys-D-Ala-D-Ala). ATP + UDP-N-acetylmuramoyl-L-alanyl-gamma-D-glutamyl-L-lysine + D-Alanyl-D-alanine <=> ADP + Orthophosphate + UDPMurNAc(oyl-L-Ala-D-gamma-Glu-L-Lys-D-Ala-D-Ala) (R04573, EC 6.3.2.10). Catalysed by UDP-N-acetylmuramoyl-tripeptide--D-alanyl-D-alanine ligase: murF (K1X11_006780).
  UDPMurNAc(oyl-L-Ala-D-gamma-Glu-L-Lys-D-Ala-D-Ala) + di-trans,poly-cis-Undecaprenyl phosphate => MurAc(oyl-L-Ala-D-gamma-Glu-L-Lys-D-Ala-D-Ala)-diphospho-undecaprenol. UDPMurNAc(oyl-L-Ala-D-gamma-Glu-L-Lys-D-Ala-D-Ala) + di-trans,poly-cis-Undecaprenyl phosphate <=> UMP + MurAc(oyl-L-Ala-D-gamma-Glu-L-Lys-D-Ala-D-Ala)-diphospho-undecaprenol (R05629, EC 2.7.8.13). Catalysed by phospho-N-acetylmuramoyl-pentapeptide-transferase: mraY (K1X11_006775).
  UDP-N-acetylmuramoyl-L-alanyl-D-glutamate => UDP-N-acetylmuramoyl-L-alanyl-gamma-D-glutamyl-meso-2,6-diaminopimelate. ATP + UDP-N-acetylmuramoyl-L-alanyl-D-glutamate + meso-2,6-Diaminoheptanedioate <=> ADP + Orthophosphate + UDP-N-acetylmuramoyl-L-alanyl-gamma-D-glutamyl-meso-2,6-diaminopimelate (R02788, EC 6.3.2.13). Catalysed by UDP-N-acetylmuramoyl-L-alanyl-D-glutamate--2,6-diaminopimelate ligase: K1X11_006785.
  UDP-N-acetylmuramoyl-L-alanyl-gamma-D-glutamyl-meso-2,6-diaminopimelate + D-Alanyl-D-alanine => UDP-N-acetylmuramoyl-L-alanyl-D-glutamyl-6-carboxy-L-lysyl-D-alanyl-D-alanine. ATP + UDP-N-acetylmuramoyl-L-alanyl-gamma-D-glutamyl-meso-2,6-diaminopimelate + D-Alanyl-D-alanine <=> ADP + Orthophosphate + UDP-N-acetylmuramoyl-L-alanyl-D-glutamyl-6-carboxy-L-lysyl-D-alanyl-D-alanine (R04617, EC 6.3.2.10). Catalysed by UDP-N-acetylmuramoyl-tripeptide--D-alanyl-D-alanine ligase: murF.
  UDP-N-acetylmuramoyl-L-alanyl-D-glutamyl-6-carboxy-L-lysyl-D-alanyl-D-alanine + di-trans,poly-cis-Undecaprenyl phosphate => Undecaprenyl-diphospho-N-acetylmuramoyl-L-alanyl-D-glutamyl-meso-2,6-diaminopimeloyl-D-alanyl-D-alanine. UDP-N-acetylmuramoyl-L-alanyl-D-glutamyl-6-carboxy-L-lysyl-D-alanyl-D-alanine + di-trans,poly-cis-Undecaprenyl phosphate <=> UMP + Undecaprenyl-diphospho-N-acetylmuramoyl-L-alanyl-D-glutamyl-meso-2,6-diaminopimeloyl-D-alanyl-D-alanine (R05630, EC 2.7.8.13). Catalysed by phospho-N-acetylmuramoyl-pentapeptide-transferase: mraY.
  UDP-N-acetyl-3-(1-carboxyvinyl)-D-glucosamine => UDP-N-acetylmuramate. UDP-N-acetylmuramate + NADP+ <=> UDP-N-acetyl-3-(1-carboxyvinyl)-D-glucosamine + NADPH + H+ (R03192, EC 1.3.1.98). Catalysed by UDP-N-acetylmuramate dehydrogenase: K1X11_004175.
  D-Alanine <=> D-Alanyl-D-alanine. ATP + 2 D-Alanine <=> ADP + Orthophosphate + D-Alanyl-D-alanine (R01150, EC 6.3.2.4). Catalysed by D-alanine-D-alanine ligase: K1X11_006745, K1X11_017985.
  trans,trans-Farnesyl diphosphate => di-trans,poly-cis-Undecaprenyl diphosphate. trans,trans-Farnesyl diphosphate + 8 Isopentenyl diphosphate <=> di-trans,poly-cis-Undecaprenyl diphosphate + 8 Diphosphate (R06447, EC 2.5.1.31). Catalysed by undecaprenyl diphosphate synthase: K1X11_021460.

Other genes on the map:
  mrdA (K1X11_021525): penicillin-binding protein 2 [K05515; EC 3.4.16.4]
  rodA (K1X11_018145): peptidoglycan glycosyltransferase [K05837; EC 2.4.99.28]
  K1X11_004620: D-alanyl-D-alanine carboxypeptidase family protein [K07258; EC 3.4.16.4]
